# PANX3
Organism: Homo sapiens
Evidence: text mining, prediction, high-throughput screens or automatic expansion of pathway diagrams; not curated as such by hand
Identifier: Q96QZ0
Protein name: Pannexin-3

Text-mined or predicted regulation:
1. Transcription factors without a cited paper, each regulates transcription of PANX3: EGR1, FOS [PAZAR, DoRothEA confidence D]; MAFK [ENCODE-proximal]

Intercellular roles and location: gap junction, intracellular, ion channel, plasma membrane, receptor, transmembrane, transporter